Fatty acid beta-oxidation in Psychroflexus torquis ATCC 700755

Class: Lipid metabolism. Proteins placed by automatic annotation (unreviewed entries).

Member: 3-hydroxyacyl-CoA dehydrogenase (EC 1.1.1.35). Genes: P700755_003621 (K4IXL9)
  a (3S)-3-hydroxyacyl-CoA + NAD(+) = a 3-oxoacyl-CoA + NADH + H(+) [RHEA:22432]
